# Nop53
Organism: Mus musculus (translated from human by orthology)
Identifier: Q8BK35
Protein name: Ribosome biogenesis protein NOP53

Regulation collected from pathway and interaction resources:
Atm (Serine-protein kinase ATM) inhibits Nop53 [PhosphoSite, RLIMS-P, SIGNOR, iPTMnet; PMID 27829214]
Hif1a (Hypoxia-inducible factor 1-alpha) regulates transcription of Nop53 [HTRIdb; PMID 19828020]
Phosphorylation at Ser233 by Atm [PhosphoSite, SIGNOR; PMID 27829214]
Phosphorylation at Thr289 by Atm [PhosphoSite, RLIMS-P, SIGNOR; PMID 27829214]
Binding partners, no direction known: Eif2ak2 [HINT, InnateDB; PMID 21903422, 32707033]; Hap1 [HPRD, SPIKE; PMID 16169070, 16713569]; Hmgb2 [HINT, IntAct; PMID 31694235, 32867128]; Tspyl2 [HINT, HuRI, IntAct; PMID 33961781, 32296183]